GABA receptor activation

Organism: Xenopus tropicalis
Source: Reactome R-XTR-977443; GO: chemical synaptic transmission (GO:0007268)

Inferred computationally, by protein orthology, from the curated human pathway; names of forms and residue numbers follow that pathway's proteins.

Part of: Neurotransmitter receptors and postsynaptic signal transmission
Child pathways:
- GABA B receptor activation

Evidence (PubMed): 15269338, 17364682, 20655485, 11283747, 20655481

Steps (the source gives no order):

1. GABR heteropentamers:GABA transport Cl- from extracellular region to cytosol
Inputs: Cl- [extracellular region]
Outputs: Cl- [cytosol]
Enzyme or catalyst: GABR heteropentamers:GABA [plasma membrane], chloride channel activity
Where:
  GABR heteropentamers:GABA = complex of GABR heteropentamers, GABA
  GABR heteropentamers = any of 2GABRA:2GABRB:GABRG, 2GABRA:GABRB:GABRG:GABRQ
  2GABRA:2GABRB:GABRG = complex of 2 GABRAs, 2 GABRBs, GABRGs
  GABRAs = any of GABRA1, GABRA3, GABRA2, GABRA5, GABRA6
  GABRBs = any of GABRB1, GABRB2, GABRB3
  GABRGs = any of GABRG2, GABRG3
  2GABRA:GABRB:GABRG:GABRQ = complex of 2 GABRAs, GABRBs, LOC100496398, GABRGs
  GABA = gamma-aminobutyric acid zwitterion
Evidence (PubMed): 15024690, 17364682, 1664410, 18382465, 19828786, 2847710, 8264558, 8382267, 8719414, 8391122, 10449790, 2465923, 8719416, 1321750, 8632757

2. GABRR pentamers:GABA transports extracellular Cl- to cytosol
Inputs: Cl- [extracellular region]
Outputs: Cl- [cytosol]
Enzyme or catalyst: GABRR pentamers:GABA [plasma membrane], chloride channel activity
Where:
  GABRR pentamers:GABA = complex of GABRR pentamers, GABA
  GABRR pentamers = any of GABRR1 pentamer, GABRR3 pentamer
  GABRR1 pentamer = complex of 5 GABRR1
  GABRR3 pentamer = complex of 5 GABRR3
Evidence (PubMed): 1315307, 1849271, 10542332, 17398006

Participating genes (sub-pathways included) (47): A0A6I8PNV7, LOC100496398, adcy1, adcy4, adcy5, adcy6, adcy7, adcy8, dnajc27, gabbr1, gabbr2, gabra1, gabra2, gabra3, gabra5, gabra6, gabrb1, gabrb2, gabrb3, gabrg2, gabrg3, gabrr1, gabrr3, gnai1, gnai2, gnai3, gnal, gnat1, gnb1, gnb3, gnb4, gnb5, gng10, gng12, gng3, gng4, gng7, gngt1, kcnj10, kcnj12, kcnj15, kcnj16, kcnj2, kcnj3, kcnj4, kcnj5, kcnj6